Organism: Solanum tuberosum
Source: MapMan bin assignment (PLAZA 5.0)

Genes assigned to this bin (2):
- LOC102593647 (protein SHORT-ROOT)
- LOC102598869 (protein SHORT-ROOT-like)

MapMan bin: External stimuli response > gravity > sensing and signalling > transcription factor (SHR)
Identifier: 26.3.1.4
Parent bin: External stimuli response > gravity > sensing and signalling
